Organism: Mus musculus (translated from human by orthology)

Regulation collected from pathway and interaction resources:
- Binding partners, no direction known: Ewsr1 [HPRD, SPIKE; PMID 16189514, 16713569]; Meox2 [HPRD, SPIKE; PMID 16189514, 16713569]

Target: Tulp2
Identifier: P46686
Protein name: Tubby-related protein 2